MapMan bin: Coenzyme metabolism > molybdenum cofactor biosynthesis > modification > molybdopterin sulfurase (ABA3)
Species: Lolium perenne
Database: MapMan bin assignment (PLAZA 5.0)
Identifier: 7.1.4.1
Parent bin: Coenzyme metabolism > molybdenum cofactor biosynthesis > modification

Genes assigned to this bin (1):
- V3.Lp_chr4_0G19296
